Pathway: Nitrogen metabolism - Girardinichthys multiradiatus (darkedged splitfin)
KEGG pathway gmu00910
Organism: Girardinichthys multiradiatus (darkedged splitfin) (Eukaryotes > Animals > Fishes > other Teleostei)
Genes are placed on KEGG's reference pathway by orthology. The organism may not use every step.
Class: Metabolism > Energy metabolism

[Reactions]
* Ammonia => Carbamoyl phosphate. 2 ATP + Ammonia + CO2 + H2O <=> 2 ADP + Orthophosphate + Carbamoyl phosphate (R00149, EC 6.3.4.16). Catalysed by carbamoyl-phosphate synthase (ammonia): cps1 (124871823).
* Ammonia => L-Glutamine. ATP + L-Glutamate + Ammonia <=> ADP + Orthophosphate + L-Glutamine (R00253, EC 6.3.1.2). Catalysed by glutamine synthetase: glula (124870521), 124872017, glulb (124873359).
* L-Glutamate <=> Ammonia. L-Glutamate + NAD+ + H2O <=> 2-Oxoglutarate + Ammonia + NADH + H+ (R00243, EC 1.4.1.3). Catalysed by glutamate dehydrogenase (NAD(P)+): 124858798, 124875628, 124875629.
* L-Glutamate <=> Ammonia. L-Glutamate + NADP+ + H2O <=> 2-Oxoglutarate + Ammonia + NADPH + H+ (R00248, EC 1.4.1.3). Catalysed by glutamate dehydrogenase (NAD(P)+): 124858798, 124875628, 124875629.
* CO2 => HCO3-. HCO3- + H+ <=> CO2 + H2O (R10092, EC 4.2.1.1). Catalysed by carbonic anhydrase: ca14 (124865893), ca7 (124866580), ca8 (124869977), car15 (124872740), ca6 (124876119), ca12 (124879591), ca5a (124884524); carbonic anhydrase 2: 124858435, 124868758, cahz (124869369); carbonic anhydrase 4: ca15b (124875505), 124875518, 124875592, ca4c (124876058), ca4a (124876986), ca4b (124883686).
